Protein biosynthesis > ribosome biogenesis > small ribosomal subunit (SSU) > SSU proteome > component RPS13
Secale cereale, MapMan bin assignment (PLAZA 5.0)

Identifier: 17.1.3.1.14
Parent bin: Protein biosynthesis > ribosome biogenesis > small ribosomal subunit (SSU) > SSU proteome

Genes assigned to this bin (3):
- GWHGASIY007656
- GWHGASIY039512
- GWHGASIY039515
